A KEGG organism pathway
Organism: Phasianus colchicus (Ring-necked pheasant) (Eukaryotes > Animals > Birds > Galliformes)
Projected from a reference pathway through KEGG orthologs, so not all of it need apply to this organism.

Reaction sequence 1
(1) 1-Phosphatidyl-D-myo-inositol => (GlcNAc)1 (Ino-P)1. UDP-N-acetyl-D-glucosamine + 1-Phosphatidyl-D-myo-inositol <=> UDP + G00143 (R05916, EC 2.4.1.198). Catalysed by phosphatidylinositol N-acetylglucosaminyltransferase subunit A: PIGA (116230729); phosphatidylinositol N-acetylglucosaminyltransferase subunit H: PIGH (116229288); phosphatidylinositol N-acetylglucosaminyltransferase subunit C: PIGC (116230497); phosphatidylinositol N-acetylglucosaminyltransferase subunit Q: PIGQ (116230304); phosphatidylinositol N-acetylglucosaminyltransferase subunit P: PIGP (116242066); dolichol phosphate-mannose biosynthesis regulatory protein: DPM2 (116234191); phosphatidylinositol N-acetylglucosaminyltransferase subunit Y: PIGY (116238102).
(2) (GlcNAc)1 (Ino-P)1 => (GlcN)1 (Ino-P)1. G00143 + H2O <=> G00144 + Acetate (R05917, EC 3.5.1.89). Catalysed by N-acetylglucosaminylphosphatidylinositol deacetylase: PIGL (116228023).
(3) (GlcN)1 (Ino-P)1 => (GlcN)1 (Ino(acyl)-P)1. G00144 + Palmitoyl-CoA <=> G00145 + CoA (R05918, EC 2.3.-.-). Catalysed by glucosaminylphosphatidylinositol acyltransferase: PIGW (116227946).
(4) (GlcN)1 (Ino(acyl)-P)1 => (GlcN)1 (Ino(acyl)-P)1 (Man)1. Dolichyl phosphate D-mannose + G00145 <=> Dolichyl phosphate + G00146 (R05919, EC 2.4.1.-). Catalysed by GPI mannosyltransferase 1 subunit M: PIGM (116232911); GPI mannosyltransferase 1 subunit X: PIGX (116231001).
(5) (GlcN)1 (Ino(acyl)-P)1 (Man)1 <=> (GlcN)1 (Ino(acyl)-P)1 (Man)2. G00146 + Dolichyl phosphate D-mannose <=> G13128 + Dolichyl phosphate (R12350, EC 2.4.1.-). Catalysed by GPI mannosyltransferase 2: PIGV (116230158).
(6) (GlcN)1 (Ino(acyl)-P)1 (Man)2 <=> (GlcN)1 (Ino(acyl)-P)1 (Man)2 (EtN)1 (P)1. G13128 + Phosphatidylethanolamine <=> G00148 + 1,2-Diacyl-sn-glycerol (R12351, EC 2.7.-.-). Catalysed by GPI ethanolamine phosphate transferase 1: PIGN (116226385).
(7) (GlcN)1 (Ino(acyl)-P)1 (Man)2 (EtN)1 (P)1 => (GlcN)1 (Ino(acyl)-P)1 (Man)3 (EtN)1 (P)1. Dolichyl phosphate D-mannose + G00148 <=> Dolichyl phosphate + G00149 (R05922, EC 2.4.1.-). Catalysed by GPI mannosyltransferase 3: PIGB (116244669).
(8) (GlcN)1 (Ino(acyl)-P)1 (Man)3 (EtN)1 (P)1 => (GlcN)1 (Ino(acyl)-P)1 (Man)3 (EtN)2 (P)2. Phosphatidylethanolamine + G00149 <=> 1,2-Diacyl-sn-glycerol + G13044 (R08107, EC 2.7.-.-). Catalysed by GPI ethanolamine phosphate transferase 2/3 subunit F: PIGF (116229850); GPI ethanolamine phosphate transferase 3 subunit O: PIGO (116239156).
(9) (GlcN)1 (Ino(acyl)-P)1 (Man)3 (EtN)2 (P)2 => (GlcN)1 (Ino(acyl)-P)1 (Man)3 (EtN)3 (P)3. Phosphatidylethanolamine + G13044 <=> 1,2-Diacyl-sn-glycerol + G13152 (R12702, EC 2.7.-.-). Catalysed by GPI ethanolamine phosphate transferase 2/3 subunit F: PIGF; ethanolamine phosphate transferase 2 subunit G: PIGG (116241764).

Reaction sequence 2
(1) C22970 => C22971. C22970 + H2O <=> C22971 + Hexadecanoic acid (R13398, EC 3.-.-.-). Catalysed by GPI inositol-deacylase: PGAP1 (116233949).
(2) C22971 => C22963. C22971 + H2O <=> C22963 + Ethanolamine phosphate (R13399, EC 3.1.-.-). Catalysed by ethanolamine phosphate phosphodiesterase: MPPE1 (116226211).
(3) C22963 => C22964. C22963 + H2O <=> C22964 + Unsaturated fatty acid (R13394, EC 3.1.1.-). Catalysed by post-GPI attachment to proteins factor 3: PGAP3 (116233678).
(4) C22964 => C22965. C22964 + Stearoyl-CoA <=> C22965 + CoA (R13396, EC 2.3.1.-). Catalysed by post-GPI attachment to proteins factor 2: PGAP2 (116232710).

Further reactions
(GlcN)1 (Ino-P)1 => 6-(alpha-D-glucosaminyl)-1D-myo-inositol. G00144 + H2O <=> 6-(alpha-D-glucosaminyl)-1D-myo-inositol + Phosphatidate (R06623, EC 3.1.4.50). Catalysed by glycosylphosphatidylinositol phospholipase D: GPLD1 (116239798).
Dolichyl phosphate D-mannose + (GlcN)1 (Ino(acyl)-P)1 (Man)3 (EtN)1 (P)1 => (GlcN)1 (Ino(acyl)-P)1 (Man)4 (EtN)1 (P)1. Dolichyl phosphate D-mannose + G00149 <=> Dolichyl phosphate + G00140 (R07129, EC 2.4.1.-). Catalysed by GPI mannosyltransferase 4: PIGZ (116230869).
(GlcN)1 (Ino(acyl)-P)1 (Man)4 (EtN)1 (P)1 + Phosphatidylethanolamine => (GlcN)1 (Ino(acyl)-P)1 (Man)4 (EtN)2 (P)2. Phosphatidylethanolamine + G00140 <=> 1,2-Diacyl-sn-glycerol + G00141 (R05923, EC 2.7.-.-). Catalysed by GPI ethanolamine phosphate transferase 2/3 subunit F: PIGF; GPI ethanolamine phosphate transferase 3 subunit O: PIGO.
(GlcN)1 (Ino(acyl)-P)1 (Man)4 (EtN)2 (P)2 + Phosphatidylethanolamine => (GlcN)1 (Ino(acyl)-P)1 (Man)4 (EtN)3 (P)3. Phosphatidylethanolamine + G00141 <=> 1,2-Diacyl-sn-glycerol + G00151 (R05924, EC 2.7.-.-). Catalysed by GPI ethanolamine phosphate transferase 2/3 subunit F: PIGF; ethanolamine phosphate transferase 2 subunit G: PIGG.
C22972 => Hexadecanoic acid + C22966. C22972 + H2O <=> C22966 + Hexadecanoic acid (R12687, EC 3.-.-.-). Catalysed by GPI inositol-deacylase: PGAP1.
C22966 => C22967. C22966 + H2O <=> C22967 + Unsaturated fatty acid (R13395, EC 3.1.1.-). Catalysed by post-GPI attachment to proteins factor 3: PGAP3.
(GlcN)1 (Man)3 (EtN)2 (P)2 (protein)1 (Ino-P)1 => (GalNAc)1 (GlcN)1 (Man)3 (EtN)2 (P)2 (protein)1 (Ino-P)1. UDP-N-acetyl-D-galactosamine + G13046 <=> UDP + G13350 (R13390). Catalysed by post-GPI attachment to proteins factor 4: PGAP4 (116240101).
(GalNAc)1 (GlcN)1 (Man)3 (EtN)2 (P)2 (protein)1 (Ino-P)1 => (Gal)1 (GalNAc)1 (GlcN)1 (Man)3 (EtN)2 (P)2 (protein)1 (Ino-P)1. UDP-D-galactose + G13350 <=> UDP + G13351 (R13391, EC 2.4.1.62). Catalysed by ganglioside galactosyltransferase: B3GALT4 (116241646).

Other genes on the map
PIGK (116233646): GPI-anchor transamidase isoform X1 [K05290]
PIGS (116228064): GPI transamidase component PIG-S [K05291]
PIGT (116227639): GPI transamidase component PIG-T [K05292]
PIGU (116236851): phosphatidylinositol glycan anchor biosynthesis class U protein [K05293]

The pathway described above: Glycosylphosphatidylinositol (GPI)-anchor biosynthesis - Phasianus colchicus (Ring-necked pheasant)
KEGG pathway pcoc00563
Class: Metabolism > Glycan biosynthesis and metabolism

Cell surface proteins can be attached to the cell membrane via the glycolipid structure called glycosylphosphatidylinositol (GPI) anchor. Hundreds of GPI-anchored proteins have been identified in many eukaryotes ranging from protozoa and fungi to mammals. All protein-linked GPI anchors share a common core structure, characterized by the substructure Man (a1-4) GlcN (a1-6) myo-inositol-1P-lipid. Biosynthesis of GPI anchors proceeds in three stages: (i) preassembly of a GPI precursor in the ER membrane, (ii) attachment of the GPI to the C-terminus of a newly synthesized protein in the lumen of the ER, and (iii) lipid remodeling and/or carbohydrate side-chain modifications in the ER and the Golgi. Defects of GPI anchor biosynthesis gene result in a genetic disorder, paroxysmal nocturnal hemoglobinuria.

Modules complete in this genome
GPI-anchor biosynthesis, core oligosaccharide (M00065)
GPI-anchor remodeling (M00983)
